# Protein homeostasis > proteolysis > cysteine-type peptidase activities > C97-class peptidase (PPPDE)

Organism: Brassica rapa
Source: MapMan bin assignment (PLAZA 5.0)

Genes assigned to this bin (18):
- BraA01t04398Z
- BraA01t00597Z
- BraA01t01647Z
- BraA08t33296Z
- BraA09t40985Z
- BraA08t32550Z
- BraA05t21046Z
- BraA06t27385Z
- BraA07t32005Z
- BraA07t30324Z
- BraA02t08954Z
- BraA01t01644Z
- BraA08t34056Z
- BraA06t26518Z
- BraA04t17550Z
- BraA03t14137Z
- BraA05t22837Z
- BraA08t34054Z

Identifier: 19.4.1.7
Parent bin: Protein homeostasis > proteolysis > cysteine-type peptidase activities
